GDP-alpha-D-mannose biosynthesis in Anopheles stephensi

Class: Nucleotide-sugar biosynthesis. Proteins placed by automatic annotation (unreviewed entries).

Sub-pathway: alpha-D-mannose 1-phosphate from D-fructose 6-phosphate
Step 1 of 2: mannose-6-phosphate isomerase (EC 5.3.1.8). Genes: ASTEI06190 (A0A182YCK4)
  D-mannose 6-phosphate = D-fructose 6-phosphate [RHEA:12356]
Step 2 of 2: phosphomannomutase (EC 5.4.2.8). Genes: ASTEI04257 (A0A182Y721)
  alpha-D-mannose 1-phosphate = D-mannose 6-phosphate [RHEA:11140]

Not placed at a step:
Other members. Genes: ASTEI05783 (A0A182YBE7)
